L-arginine degradation via ADI pathway in Secundilactobacillus silagincola

Class: Amino-acid degradation. Proteins placed by automatic annotation (unreviewed entries).

Sub-pathway: carbamoyl phosphate from L-arginine
Step 1 of 2: arginine deiminase (EC 3.5.3.6). Genes: arcA_1 (IWT5_00095, A0A1Z5J0M5), arcA_2 (IWT5_01568, A0A1Z5J2Z4)
  L-arginine + H2O = L-citrulline + NH4(+) [RHEA:19597]
